# O-Antigen nucleotide sugar biosynthesis - Rhopilema esculentum
KEGG pathway res00541
Organism: Rhopilema esculentum (Eukaryotes > Animals > other Eumetazoa > Cnidarians)
The steps and any description are KEGG's general ones. This genome's genes are matched to them by orthology.
Only part of this genome's gene assignments is listed here.
Class: Metabolism > Glycan biosynthesis and metabolism

GDP-L-Fuc biosynthesis, GDP-Man => GDP-L-Fuc (module M01016, complete in this genome)
Step 1: GDP-mannose => GDP-4-dehydro-6-deoxy-D-mannose. GDP-mannose <=> GDP-4-dehydro-6-deoxy-D-mannose + H2O (R00888, EC 4.2.1.47). Catalysed by GDPmannose 4,6-dehydratase: 135686874.
Step 2: GDP-4-dehydro-6-deoxy-D-mannose => GDP-L-fucose. GDP-L-fucose + NADP+ <=> GDP-4-dehydro-6-deoxy-D-mannose + NADPH + H+ (R05692, EC 1.1.1.271). Catalysed by GDP-L-fucose synthase: 135696206.

Further reactions
  UDP-glucose => UDP-glucuronate. UDP-glucose + H2O + 2 NAD+ <=> UDP-glucuronate + 2 NADH + 2 H+ (R00286, EC 1.1.1.22). Catalysed by UDPglucose 6-dehydrogenase: 135688556.
  D-Ribulose 5-phosphate <=> D-Arabinose 5-phosphate. D-Arabinose 5-phosphate <=> D-Ribulose 5-phosphate (R01530, EC 5.3.1.13). Catalysed by arabinose-5-phosphate isomerase: 135688126.
  D-Mannose 1-phosphate <=> GDP-mannose. GTP + D-Mannose 1-phosphate <=> Diphosphate + GDP-mannose (R00885, EC 2.7.7.13). Catalysed by mannose-1-phosphate guanylyltransferase: 135681533, 135692453.
  Ferricytochrome b5 => Ferrocytochrome b5. NADH + 2 Ferricytochrome b5 <=> NAD+ + 2 Ferrocytochrome b5 + H+ (R00100, EC 1.6.2.2). Catalysed by cytochrome-b5 reductase: 135685526, 135695067, 135695403.
  D-Glucose 1-phosphate <=> UDP-glucose. UTP + D-Glucose 1-phosphate <=> Diphosphate + UDP-glucose (R00289, EC 2.7.7.9). Catalysed by UTP--glucose-1-phosphate uridylyltransferase: 135689138.
  N-Acetyl-alpha-D-glucosamine 1-phosphate => UDP-N-acetyl-alpha-D-glucosamine. UTP + N-Acetyl-alpha-D-glucosamine 1-phosphate <=> Diphosphate + UDP-N-acetyl-alpha-D-glucosamine (R00416, EC 2.7.7.23). Catalysed by UDP-N-acetylglucosamine/UDP-N-acetylgalactosamine diphosphorylase: 135696756.

Modules complete in this genome
  GDP-L-Fuc biosynthesis, GDP-Man => GDP-L-Fuc (M01016)
